Organism: Streptomyces pristinaespiralis ATCC 25486. Proteins placed by automatic annotation (unreviewed entries).

Other members. Genes: SSDG_04096 (B5HG62)

Pathway: methylamine degradation (one-carbon metabolism) in Streptomyces pristinaespiralis ATCC 25486.
